Path2Models BMID000000141975: genome-scale metabolic model of Pseudogulbenkiania sp. (strain NH8B)
Generated automatically from KEGG and MetaCyc with the SuBliMinaL Toolbox for the Path2Models project (PMID 24180668). The file also holds 1145 placeholder transport steps without genes, one for each metabolite, which are not listed.

The model has 1158 reactions, 2232 metabolites and 796 genes. Metabolites by compartment: intracellular 1100, extracellular 1099, biomass 33.
The model assigns no subsystems; reactions are grouped by the KEGG pathway of their KEGG reaction, so a group may be only a fragment of its pathway. Arrows are two-way because the pipeline did not curate directions.

Subsystems (reactions, genes):
- Purine metabolism: 90, 75
- Pyrimidine metabolism: 63, 45
- Arginine and proline metabolism: 49, 55
- Fatty acid biosynthesis: 44, 20
- Porphyrin and chlorophyll metabolism: 43, 41
- Pyruvate metabolism: 41, 58
- Glycolysis / Gluconeogenesis: 39, 46
- Glycine, serine and threonine metabolism: 38, 57
- Amino sugar and nucleotide sugar metabolism: 32, 27
- Phenylalanine, tyrosine and tryptophan biosynthesis: 32, 27
- Glyoxylate and dicarboxylate metabolism: 31, 53
- Alanine, aspartate and glutamate metabolism: 30, 30
- Cysteine and methionine metabolism: 30, 32
- Methane metabolism: 28, 60
- Carbon fixation pathways in prokaryotes: 28, 72
- Citrate cycle (TCA cycle): 26, 32
- Fatty acid degradation: 26, 16
- One carbon pool by folate: 25, 22
- Nitrogen metabolism: 25, 31
- Valine, leucine and isoleucine biosynthesis: 24, 13
- Aminoacyl-tRNA biosynthesis: 24, 27
- Pentose phosphate pathway: 21, 23
- Valine, leucine and isoleucine degradation: 21, 34
- Reactions with no subsystem: 21, 51
- Benzoate degradation: 21, 36
- Ubiquinone and other terpenoid-quinone biosynthesis: 21, 17
- Glycerophospholipid metabolism: 21, 15
- Folate biosynthesis: 21, 14
- Butanoate metabolism: 20, 39
- Carbon fixation in photosynthetic organisms: 19, 17
- Propanoate metabolism: 19, 28
- Fatty acid elongation: 19, 10
- Pantothenate and CoA biosynthesis: 18, 17
- Nicotinate and nicotinamide metabolism: 18, 17
- Tryptophan metabolism: 17, 19
- Terpenoid backbone biosynthesis: 17, 15
- Lipopolysaccharide biosynthesis: 17, 15
- Biotin metabolism: 17, 17
- Fructose and mannose metabolism: 15, 12
- Lysine biosynthesis: 15, 20
- Histidine metabolism: 15, 19
- Phenylalanine metabolism: 15, 25
- Glutathione metabolism: 14, 20
- Tyrosine metabolism: 14, 17
- Peptidoglycan biosynthesis: 14, 10
- Sulfur metabolism: 13, 13
- Fluorobenzoate degradation: 13, 9
- Chlorocyclohexane and chlorobenzene degradation: 12, 7
- Starch and sucrose metabolism: 11, 10
- Selenocompound metabolism: 11, 11
- Aminobenzoate degradation: 11, 12
- Galactose metabolism: 10, 7
- Biosynthesis of unsaturated fatty acids: 10, 14
- Xylene degradation: 10, 7
- Chloroalkane and chloroalkene degradation: 10, 7
- Riboflavin metabolism: 10, 9
- beta-Alanine metabolism: 9, 9
- Vitamin B6 metabolism: 9, 6
- Lysine degradation: 8, 15
- Glycerolipid metabolism: 8, 10
- Thiamine metabolism: 8, 9
- Cyanoamino acid metabolism: 7, 13
- Taurine and hypotaurine metabolism: 7, 13
- D-Glutamine and D-glutamate metabolism: 7, 13
- Streptomycin biosynthesis: 7, 11
- Toluene degradation: 7, 8
- Inositol phosphate metabolism: 6, 5
- C5-Branched dibasic acid metabolism: 6, 9
- Dioxin degradation: 6, 4
- Naphthalene degradation: 6, 2
- Lipoic acid metabolism: 6, 4
- Styrene degradation: 5, 7
- alpha-Linolenic acid metabolism: 5, 2
- Pentose and glucuronate interconversions: 4, 5
- Ascorbate and aldarate metabolism: 4, 4
- Geraniol degradation: 4, 5
- Polycyclic aromatic hydrocarbon degradation: 4, 4
- Bisphenol degradation: 4, 1
- Polyketide sugar unit biosynthesis: 4, 7
- Ether lipid metabolism: 4, 1
- Arachidonic acid metabolism: 4, 4
- Synthesis and degradation of ketone bodies: 3, 5
- Glucosinolate biosynthesis: 3, 3
- Phosphonate and phosphinate metabolism: 3, 4
- Nitrotoluene degradation: 3, 1
- Limonene and pinene degradation: 3, 3
- Carotenoid biosynthesis: 3, 1
- Phenylpropanoid biosynthesis: 3, 1
- Novobiocin biosynthesis: 2, 6
- Isoquinoline alkaloid biosynthesis: 2, 5
- Tropane, piperidine and pyridine alkaloid biosynthesis: 2, 5
- Caprolactam degradation: 2, 4
- D-Alanine metabolism: 2, 2
- Ethylbenzene degradation: 2, 3
- Retinol metabolism: 2, 1
- Atrazine degradation: 1, 3
- Benzoxazinoid biosynthesis: 1, 1
- Butirosin and neomycin biosynthesis: 1, 1
- Biosynthesis of vancomycin group antibiotics: 1, 1
- Tetracycline biosynthesis: 1, 5
- Aflatoxin biosynthesis: 1, 5
- Penicillin and cephalosporin biosynthesis: 1, 1
- Linoleic acid metabolism: 1, 1
- Zeatin biosynthesis: 1, 1
- Biosynthesis of siderophore group nonribosomal peptides: 1, 1
- Stilbenoid, diarylheptanoid and gingerol biosynthesis: 1, 1
- Biosynthesis of ansamycins: 1, 3

Biomass reaction BIOMASS_REACTION: glycine + L-tyrosine zwitterion + L-aspartate(1-) + L-lysinium(1+) + L-threonine zwitterion + L-isoleucine zwitterion + L-leucine zwitterion + L-valine zwitterion + L-argininium(1+) + L-asparagine zwitterion + glutamate(1-) + L-glutamine zwitterion + L-proline + L-histidine zwitterion + L-alanine zwitterion + L-serine + L-cysteine zwitterion + L-methionine zwitterion + L-phenylalanine + L-tryptophan zwitterion + AMP + GMP(3-) + CMP + UMP(2-) + dAMP + dGMP(2-) + dCMP(2-) + dTMP + glycogen + ATP => ADP + phosphate + biomass